Organism: Blastomonas ursincola. Proteins placed by automatic annotation (unreviewed entries).

Sub-pathway: UDP-N-acetyl-alpha-D-glucosamine from N-acetyl-alpha-D-glucosamine 1-phosphate
Step 1 of 1: UDP-N-acetylglucosamine diphosphorylase (EC 2.7.7.23); glucosamine-1-phosphate N-acetyltransferase (EC 2.3.1.157). Genes: glmU (FG486_10425, A0A7V8RE12)
  N-acetyl-alpha-D-glucosamine 1-phosphate + UTP + H(+) = UDP-N-acetyl-alpha-D-glucosamine + diphosphate [RHEA:13509]
  alpha-D-glucosamine 1-phosphate + acetyl-CoA = N-acetyl-alpha-D-glucosamine 1-phosphate + CoA + H(+) [RHEA:13725]

Pathway: UDP-N-acetyl-alpha-D-glucosamine biosynthesis (nucleotide-sugar biosynthesis) in Blastomonas ursincola.
